L-rhamnose degradation in Duffyella gerundensis

Class: Carbohydrate degradation. Proteins placed by automatic annotation (unreviewed entries).

Sub-pathway: glycerone phosphate from L-rhamnose
Step 1 of 3: L-rhamnose isomerase (EC 5.3.1.14). Genes: rhaA (EM595_1854, A0A0U5L403)
  L-rhamnopyranose = L-rhamnulose [RHEA:23160]
Step 2 of 3: rhamnulokinase (EC 2.7.1.5). Genes: rhaB (EM595_1855, A0A0U5L095)
  L-rhamnulose + ATP = L-rhamnulose 1-phosphate + ADP + H(+) [RHEA:20117]
Step 3 of 3: rhamnulose-1-phosphate aldolase (EC 4.1.2.19). Genes: rhaD (EM595_1853, A0A0U5L6I8)
  L-rhamnulose 1-phosphate = (S)-lactaldehyde + dihydroxyacetone phosphate [RHEA:19689]
